Hydrogen sulfide biosynthesis in Spartinivicinus marinus

Class: Sulfur metabolism. Proteins placed by automatic annotation (unreviewed entries).

Sub-pathway: sulfite from sulfate
Step 1 of 3: sulfate adenylyltransferase (EC 2.7.7.4). Genes: cysD (H0A36_06735, A0A853HWS1), cysN (H0A36_06730, A0A853I2J5)
  sulfate + ATP + H(+) = adenosine 5'-phosphosulfate + diphosphate [RHEA:18133]
Step 2 of 3: adenylyl-sulfate kinase (EC 2.7.1.25). Genes: cysC (H0A36_15235, A0A853I068)
  adenosine 5'-phosphosulfate + ATP = 3'-phosphoadenylyl sulfate + ADP + H(+) [RHEA:24152]
